Organism: Chenopodium quinoa
Source: MapMan bin assignment (PLAZA 5.0)

Genes assigned to this bin (2):
- LOC110689262 (pentatricopeptide repeat-containing protein At3g59040-like)
- LOC110717546 (pentatricopeptide repeat-containing protein At3g59040-like)

MapMan bin: RNA processing > organelle machinery > post-transcriptional gene expression regulation > plastidial RNA processing factor (PPR287)
Identifier: 16.11.5.6
Parent bin: RNA processing > organelle machinery > post-transcriptional gene expression regulation
